AGORA2 Marinospirillum alkaliphilum DSM 21637: Vitamin B6 metabolism
Organism: Marinospirillum alkaliphilum DSM 21637
10 reactions and 8 genes.
Reactions are grouped by the subsystem they have in other AGORA2 strains.

reaction | equation | compartment | EC | gene rule | PMID
Erythrose 4-phosphate dehydrogenase | D-Erythrose 4-phosphate + H2O + NAD+ <=> 4-Phospho-D-erythronate + 2 H+ + NADH | cytoplasm | 1.2.1.72 | BT114_RS07055 or BT114_RS10365 | -
Erythronate 4-phosphate (4per) dehydrogenase | 4-Phospho-D-erythronate + NAD+ <=> H+ + NADH + 2-Oxo-3-hydroxy-4-phosphobutanoate | cytoplasm | 1.1.1.290 | BT114_RS11620 | -
O-Phospho-4-hydroxy-L-threonine:2-oxoglutarate aminotransferase | L-glutamate + 2-Oxo-3-hydroxy-4-phosphobutanoate <=> 2-Oxoglutarate + O-Phospho-4-hydroxy-L-threonine | cytoplasm | 2.6.1.52 | BT114_RS01115 | -
4-Hydroxy-L-threonine synthase | H2O + O-Phospho-4-hydroxy-L-threonine => 4-Hydroxy-L-threonine + phosphate | cytoplasm | 4.2.3.1 | BT114_RS05545 | -
NAD-dependent threonine 4-phosphate dehydrogenase | NAD+ + O-Phospho-4-hydroxy-L-threonine <=> 2-Amino-3-oxo-4-phosphonooxybutyrate + H+ + NADH | cytoplasm | 1.1.1.262 | BT114_RS04900 | -
pyridoxine 5-phosphate synthase | 3-Amino-2-oxopropyl phosphate + 1-deoxy-D-xylulose 5-phosphate => 2 H2O + H+ + Pyridoxine 5-phosphate + phosphate | cytoplasm | 2.6.99.2 | BT114_RS11420 | -
Pyridoxine 5-Phosphate Oxidase | O2 + Pyridoxine 5-phosphate => Hydrogen peroxide + Pyridoxal 5-phosphate | cytoplasm | 1.4.3.5 | BT114_RS09465 | -
pyridoxine 5-phosphate oxidase (anaerboic | NAD+ + Pyridoxine 5-phosphate => H+ + NADH + Pyridoxal 5-phosphate | cytoplasm | 1.4.3.5 | - | -
Pyridoxine biosynthesis glutamine amidotransferase | Glyceraldehyde 3-phosphate + L-glutamine + D-ribulose 5-phosphate(2-) => L-glutamate + 3 H2O + H+ + phosphate + Pyridoxal 5-phosphate | cytoplasm | 2.4.2.- | - | -
Pyridoxamine 5-Phosphate Oxidase | H2O + O2 + Pyridoxamine 5-phosphate => Hydrogen peroxide + Ammonium + Pyridoxal 5-phosphate | cytoplasm | 1.4.3.5 | BT114_RS09465 | -

Genes: BT114_RS05545, BT114_RS07055, BT114_RS10365, BT114_RS01115, BT114_RS09465, BT114_RS11420, BT114_RS11620, BT114_RS04900